Pyrimidine metabolism - Sideroxydans sp. CL21
KEGG pathway side00240
Organism: Sideroxydans sp. CL21 (Prokaryotes > Bacteria > Pseudomonadota > Betaproteobacteria)
The steps and any description are KEGG's general ones. This genome's genes are matched to them by orthology.
Class: Metabolism > Nucleotide metabolism

Pyrimidine ribonucleotide biosynthesis, UMP => UDP/UTP,CDP/CTP (module M00052, partly present)
1) UMP <=> UDP. ATP + UMP <=> ADP + UDP (R00158, EC 2.7.4.22). Catalysed by uridylate kinase: source:FIG (SIDCL21_2024).
2) UDP <=> UTP. Reaction R00156. No gene is listed for this step.
3) UTP => CTP. ATP + UTP + Ammonia <=> ADP + Orthophosphate + CTP (R00571, EC 6.3.4.2). Catalysed by CTP synthase: source:FIG (SIDCL21_1247). Alternatively: ATP + UTP + L-Glutamine + H2O <=> ADP + Orthophosphate + CTP + L-Glutamate (R00573, EC 6.3.4.2). Catalysed by CTP synthase: source:FIG.
4) CTP <=> CDP. Reaction R00570. No gene is listed for this step.

Further reactions
  L-Glutamine => Carbamoyl phosphate. 2 ATP + L-Glutamine + HCO3- + H2O <=> 2 ADP + Orthophosphate + L-Glutamate + Carbamoyl phosphate (R00575, EC 6.3.5.5). Catalysed by carbamoyl-phosphate synthase small subunit: source:FIG (SIDCL21_2447).
  N-Carbamoyl-L-aspartate <=> (S)-Dihydroorotate. (S)-Dihydroorotate + H2O <=> N-Carbamoyl-L-aspartate (R01993, EC 3.5.2.3). Catalysed by dihydroorotase: source:FIG (SIDCL21_0043).
  UDP => dUDP. dUDP + Thioredoxin disulfide + H2O <=> Thioredoxin + UDP (R02018, EC 1.17.4.1). Catalysed by ribonucleoside-diphosphate reductase alpha chain: source:FIG (SIDCL21_0733).
  dUTP => dUMP. dUTP + H2O <=> dUMP + Diphosphate (R02100, EC 3.6.1.23). Catalysed by dUTP diphosphatase: source:FIG (SIDCL21_2843).
  CDP => dCDP. dCDP + Thioredoxin disulfide + H2O <=> Thioredoxin + CDP (R02024, EC 1.17.4.1). Catalysed by ribonucleoside-diphosphate reductase alpha chain: source:FIG.
  dCTP => dUTP. dCTP + H2O <=> dUTP + Ammonia (R02325, EC 3.5.4.13). Catalysed by dCTP deaminase: source:FIG (SIDCL21_0501).

Compounds on the reference map, across all species
UDP; DNA; RNA; CMP; CTP; L-Glutamine; UTP; Urea; beta-Alanine; UMP; Uracil; CDP; 5-Phospho-alpha-D-ribose 1-diphosphate; Carbamoyl phosphate; Thymine; Thymidine; 3-Oxopropanoate; dCMP; Orotate; Uridine; (S)-Dihydroorotate; dTDP; dTMP; dUMP; Cytosine; Malonate; 5,6-Dihydrouracil; N-Carbamoyl-L-aspartate; dCTP; dTTP; dUTP; Cytidine; Deoxyuridine; 2-Deoxy-D-ribose 1-phosphate; dCDP; Barbiturate; Deoxycytidine; 3',5'-Cyclic CMP; 3-Hydroxypropanoate; Orotidine 5'-phosphate; Pseudouridine 5'-phosphate; (R)-3-Amino-2-methylpropanoate; dUDP; 3'-UMP; Carbamate; Pseudouridine; Methylmalonate; 2',3'-Cyclic CMP; 2',3'-Cyclic UMP; 5-Methylcytosine; 3-Ureidopropionate; 5-Hydroxymethyldeoxycytidylate; 5-Methylbarbiturate; 3'-CMP; P1,P4-Bis(5'-uridyl) tetraphosphate; 2'-Deoxy-5-hydroxymethylcytidine-5'-diphosphate; 2'-Deoxy-5-hydroxymethylcytidine-5'-triphosphate; 3-Oxo-3-ureidopropanoate; (Z)-3-Ureidoacrylate peracid; (Z)-3-Peroxyaminoacrylate; Aminoacrylate; Ureidoacrylate; 3-Oxo-3-ureidoisobutyrate; (R)-5,6-Dihydrothymine; (R)-3-Ureidoisobutyrate; 3',5'-Cyclic UMP

Related pathways
  Pentose phosphate pathway; Arginine biosynthesis; Alanine, aspartate and glutamate metabolism; Valine, leucine and isoleucine degradation
